Organism: Vibrio thalassae. Proteins placed by automatic annotation (unreviewed entries).

Sub-pathway: XMP from xanthine
Step 1 of 1: xanthine phosphoribosyltransferase (EC 2.4.2.22); hypoxanthine phosphoribosyltransferase (EC 2.4.2.8). Genes: gpt (VTH8203_04160, A0A240ER30)
  XMP + diphosphate = xanthine + 5-phospho-alpha-D-ribose 1-diphosphate [RHEA:10800]
  GMP + diphosphate = guanine + 5-phospho-alpha-D-ribose 1-diphosphate [RHEA:25424]
  IMP + diphosphate = hypoxanthine + 5-phospho-alpha-D-ribose 1-diphosphate [RHEA:17973]

Pathway: XMP biosynthesis via salvage pathway (purine metabolism) in Vibrio thalassae.
